Organism: Coccomyxa subellipsoidea C-169
Source: CsubellipsoideaCyc 1.0 (computationally predicted pathway/genome database)

Reactions in order:
1. S-adenosyl-L-methionine + a 1,2-diacyl-sn-glycerol => a diacylglycerolhomoserine + S-methyl-5'-thioadenosine + H+
   enzyme: diacylglycerol 3-amino-3-carboxypropyl transferase, encoded by 28345; evidence: computational
2. a diacylglycerolhomoserine + 3 S-adenosyl-L-methionine => a diacylglyceryl-N,N,N-trimethyl-L-homoserine + 3 S-adenosyl-L-homocysteine + 3 H+ (EC 2.1.1)
   enzyme: diacylglycerolhomoserine-N-methyltransferase, encoded by 28345; evidence: computational

Genes (1): 28345

This is the pathway diacylglyceryl-N,N,N-trimethylhomoserine biosynthesis

Identifier: PWY-6795
Synonyms: betaine lipid biosynthesis
Pathway class: Fatty Acid and Lipid Biosynthesis; Secondary Metabolite Biosynthesis
Evidence: computational

Summary:
Supporting evidence for this pathway in Coccomyxa subellipsoidea C-169: Enzyme(s) that catalyzes one or more of the key reactions in this pathway were predicted in Coccomyxa subellipsoidea C-169. 

Summary from MetaCyc:

Background

Glycerolipids contain a diacylglycerol moiety to attached to a polar head group and is a common polar lipid found in biological membranes [PMID 11331765]. Betaine lipids have a quaternary amine alcohol bound in ether linkage to the diacylglycerol moiety and are a class of glycerolipids [PMID 11331765]. They are non-phosphorous glycerolipid analogs of a phosphatidylcholine [PMID 16095555].

About this Pathway

The betaine lipid diacylglycerol-NNN-trimethylhomoserine (DGTS) and a closely related isoform diacylglycerol-O-2'-hydroxymethyl N,N,N,-trimethyl-β-alanine were discovered in the unicellular alga Ochromonas danica [PMID 4367424]. The biosynthesis of these lipids has been studied in phosphate starved cells of the purple bacterium Cereibacter sphaeroides [PMID 11331765]. DGTS has also been found in the green alga Chlamydomonas reinhardtii and other lower plants and fungi, and may take the place of phosphatidylcholine in the membranes of these organisms. DGTS is a significant polar acyl lipid of the chloroplast thylakoid membrane and cellular fraction, in Chlamydomonas reinhardtii [PMID 7077145]. While cellular DGTS contains a greater proportion of C-20 and equal amounts of saturated and tetraene fatty acids, the DGTS of the thylakoids is richer in trienes [PMID 7077145].
